# One carbon pool by folate - Corynebacterium simulans
KEGG pathway csp00670
Organism: Corynebacterium simulans (Prokaryotes > Bacteria > Actinomycetota > Corynebacterium)
Projected from a reference pathway through KEGG orthologs, so not all of it need apply to this organism.
Class: Metabolism > Metabolism of cofactors and vitamins

[C1-unit interconversion, prokaryotes (module M00140, complete in this genome)]
(1) Tetrahydrofolate <=> 5,10-Methylenetetrahydrofolate. 5,10-Methylenetetrahydrofolate + Glycine + H2O <=> Tetrahydrofolate + L-Serine (R00945, EC 2.1.2.1). Catalysed by glycine hydroxymethyltransferase: glyA1 (WM42_0448).
(2) 5,10-Methylenetetrahydrofolate <=> 5,10-Methenyltetrahydrofolate. 5,10-Methylenetetrahydrofolate + NADP+ <=> 5,10-Methenyltetrahydrofolate + NADPH (R01220, EC 1.5.1.5). Catalysed by methylenetetrahydrofolate dehydrogenase (NADP+) / methenyltetrahydrofolate cyclohydrolase: folD (WM42_0855).
(3) 5,10-Methenyltetrahydrofolate <=> 10-Formyltetrahydrofolate. 5,10-Methenyltetrahydrofolate + H2O <=> 10-Formyltetrahydrofolate + H+ (R01655, EC 3.5.4.9). Catalysed by methylenetetrahydrofolate dehydrogenase (NADP+) / methenyltetrahydrofolate cyclohydrolase: folD.
(4) 10-Formyltetrahydrofolate <=> Tetrahydrofolate. Tetrahydrofolate + Formate + ATP <=> ADP + Orthophosphate + 10-Formyltetrahydrofolate (R00943, EC 6.3.4.3). Catalysed by formate--tetrahydrofolate ligase: fhs (WM42_0098).

[Further reactions]
Tetrahydrofolate <=> 5,10-Methylenetetrahydrofolate. [Protein]-S8-aminomethyldihydrolipoyllysine + Tetrahydrofolate <=> Dihydrolipoylprotein + 5,10-Methylenetetrahydrofolate + Ammonia (R04125, EC 2.1.2.10). Catalysed by glycine cleavage system T protein (aminomethyltransferase): gcvT (WM42_2238).
5,10-Methylenetetrahydrofolate <=> Dihydrofolate. dUMP + 5,10-Methylenetetrahydrofolate <=> Dihydrofolate + dTMP (R02101, EC 2.1.1.45). Catalysed by thymidylate synthase: thyA (WM42_0571).
Dihydrofolate <=> Tetrahydrofolate. Tetrahydrofolate + NAD+ <=> Dihydrofolate + NADH + H+ (R00936, EC 1.5.1.3). Catalysed by dihydrofolate reductase: folA (WM42_0572).
Dihydrofolate <=> Tetrahydrofolate. Tetrahydrofolate + NADP+ <=> Dihydrofolate + NADPH + H+ (R00939, EC 1.5.1.3). Catalysed by dihydrofolate reductase: folA.
5,10-Methylenetetrahydrofolate <=> Tetrahydrofolate. 5,10-Methylenetetrahydrofolate + dUMP + NADPH + H+ <=> Tetrahydrofolate + dTMP + NADP+ (R06613, EC 2.1.1.148). Catalysed by thymidylate synthase (FAD): thyX (WM42_2436).
5,10-Methylenetetrahydrofolate => 5-Methyltetrahydrofolate. 5-Methyltetrahydrofolate + NAD+ <=> 5,10-Methylenetetrahydrofolate + NADH + H+ (R07168, EC 1.5.1.54). Catalysed by methylenetetrahydrofolate reductase (NADH): WM42_1414.
5,10-Methenyltetrahydrofolate => Folinic acid. Folinic acid <=> 5,10-Methenyltetrahydrofolate + H2O (R02300, EC 2.1.2.10). Catalysed by glycine cleavage system T protein (aminomethyltransferase): gcvT.
Folinic acid => 5,10-Methenyltetrahydrofolate. ATP + Folinic acid + H+ <=> ADP + Orthophosphate + 5,10-Methenyltetrahydrofolate (R02301, EC 6.3.3.2). Catalysed by 5-formyltetrahydrofolate cyclo-ligase: WM42_0533.
5,10-Methenyltetrahydrofolate => Tetrahydrofolate. 5'-Phosphoribosylglycinamide + 5,10-Methenyltetrahydrofolate + H2O <=> 5'-Phosphoribosyl-N-formylglycinamide + Tetrahydrofolate (R04326, EC 2.1.2.2). Catalysed by phosphoribosylglycinamide formyltransferase 1: purN (WM42_0557).
10-Formyltetrahydrofolate => Tetrahydrofolate. L-Methionyl-tRNA + 10-Formyltetrahydrofolate <=> Tetrahydrofolate + N-Formylmethionyl-tRNA (R03940, EC 2.1.2.9). Catalysed by methionyl-tRNA formyltransferase: fmt (WM42_0164), WM42_1378.
10-Formyltetrahydrofolate <=> Tetrahydrofolate. 10-Formyltetrahydrofolate + 5'-Phosphoribosylglycinamide <=> Tetrahydrofolate + 5'-Phosphoribosyl-N-formylglycinamide (R04325, EC 2.1.2.2). Catalysed by phosphoribosylglycinamide formyltransferase 1: purN.
10-Formyltetrahydrofolate <=> Tetrahydrofolate. 10-Formyltetrahydrofolate + 1-(5'-Phosphoribosyl)-5-amino-4-imidazolecarboxamide <=> Tetrahydrofolate + 1-(5'-Phosphoribosyl)-5-formamido-4-imidazolecarboxamide (R04560, EC 2.1.2.3). Catalysed by phosphoribosylaminoimidazolecarboxamide formyltransferase / IMP cyclohydrolase: purH (WM42_0556).
Folate => Tetrahydrofolate. Tetrahydrofolate + 2 NAD+ <=> Folate + 2 NADH + 2 H+ (R00937, EC 1.5.1.3). Catalysed by dihydrofolate reductase: folA.
Folate => Tetrahydrofolate. Tetrahydrofolate + 2 NADP+ <=> Folate + 2 NADPH + 2 H+ (R00940, EC 1.5.1.3). Catalysed by dihydrofolate reductase: folA.
Folate <=> Dihydrofolate. Dihydrofolate + NAD+ <=> Folate + NADH + H+ (R02235, EC 1.5.1.3). Catalysed by dihydrofolate reductase: folA.
Folate <=> Dihydrofolate. Dihydrofolate + NADP+ <=> Folate + NADPH + H+ (R02236, EC 1.5.1.3). Catalysed by dihydrofolate reductase: folA.

[Modules complete in this genome]
Tetrahydrofolate biosynthesis, GTP => THF (M00126)
C1-unit interconversion, prokaryotes (M00140)
Betaine biosynthesis, choline => betaine (M00555)
Glycine cleavage system (M00621)
